superpathway of pyrimidine deoxyribonucleotides de novo biosynthesis

Organism: Spirodela polyrhiza
Source: SpirodelaCyc enzyme list, placed on PMN pathways by enzyme name (computationally predicted pathway/genome database)

Identifier: PWY-7211
Pathway class: Pyrimidine Deoxyribonucleotide De Novo Biosynthesis
Sub-pathways: UTP and CTP de novo biosynthesis; UMP biosynthesis I; superpathway of pyrimidine ribonucleotides de novo biosynthesis; pyrimidine deoxyribonucleotides de novo biosynthesis I
Linked pathways: L-glutamine -> L-glutamine biosynthesis I; L-aspartate -> L-aspartate biosynthesis

Summary (from the reference record of this pathway):
General Background Pyrimidine and purine nucleoside triphosphates are the activated precursors of DNA and RNA. The pyrimidine deoxyribonucleoside triphosphate dCTP and dTTP are incorporated into DNA while the ribonucleoside triphosphates CTP and UTP are incorporated into RNA. In addition, their diphosphates form activated derivatives of other molecules, such as UDP-α-D-glucose, CMP-3-deoxy-β-D-manno-octulosonate and dTDP-α-D-fucopyranose, for use in biosynthesis of polysaccharides, glycoproteins and phospholipids [PMID 9576794, 12369616, 16024685, 16669783]. In addition to de novo biosynthesis, salvage pathways reutilize exogenous free bases and nucleosides and some of the resulting pyrimidine nucleotides can enter the de novo biosynthesis pathways (see pyrimidine ribonucleosides salvage I, pyrimidine nucleobases salvage I and pyrimidine deoxyribonucleosides salvage). The de novo biosynthetic pathways consume relatively large amounts of high energy phosphate and reducing power, and thus organisms prefer to use salvage pathways when possible. However, the de novo biosynthetic pathways are necessary when exogenous precursors are limiting. In order to conserve resources, the de novo pathways are regulated both by allosteric enzymes and at the gene expression level. These essential, evolutionarily conserved biosynthetic and salvage pathways are found in both prokaryotes and eukaryotes. The pyrimidine nucleotide de novo biosynthetic pathway derives in part from the central metabolic precursors oxaloacetate and D-ribose 5-phosphate. L-aspartate, a precursor of pyrimidine ribonucleotides, is derived from oxaloacetate, which is generated in the TCA cycle. About This Pathway This superpathway illustrates the universal do novo biosynthetic route for producing pyrimidine ribonucleotides (CDP and UDP), and the most common route in which these ribonucleotides are converted to the deoxyribonucleotides, including the DNA-specific thymine deoxyribonucleoside triphosphate dTTP. This pathway is universal, and is found in archaea, bacteria, fungi, plants and animals. Deoxyribonucleotides are synthesized by reduction of ribonucleotides at the C2' position, which in this pathway is catalyzed by the rate-limiting enzyme EC 1.17.4.1, ribonucleoside-diphosphate reductase. Since this enzyme, which plays a central role in DNA replication and repair, can only perform the reduction of nucleoside-diphosphates, the conversion of the product of de novo biosynthesis, UMP, to a deoxyuridine form requires phosphorylation to UDP followed by reduction to dUDP. Likewise, reduction of the first cytidine-nucleotide that is formed de novo, CTP, to a deoxycytidine form requires dephosphorylation to CDP followed by reduction to dCDP. Formation of the DNA-specific end product dTTP requires reductive methylation of dUMP to dTMP by 5,10-methylenetetrahydropteroyl mono-L-glutamate catalyzed by thymidylate synthase (EC 2.1.1.45). The enzyme only accepts the mono-phosphorylated form dUMP. Thus, the first deoxyuridine nucleotide that is formed, dUDP, needs to be converted to the monophosphate form. This is done in two steps - phosphorylation to dUTP, followed by the removal of a diphosphate group, resulting in dUMP. Once dTMP is formed, two phosphorylations follow to form dTTP. The first step is catalyzed by the highly specific thymidylate kinase, while the second step is catalyzed by the broad substrate range enzyme nucleoside diphosphate kinase. In organisms that contain the enzyme dCTP deaminase (EC 3.5.4.13"), a second route forms dUMP from dCDP. dCDP is phosphorylated to dCTP, followed by deamination to dUTP and hydrolysis to dUMP (see pyrimidine deoxyribonucleotides de novo biosynthesis II).

Steps:
[UMP biosynthesis I]
1. 2 ATP + L-glutamine + hydrogen carbonate + H2O => L-glutamate + carbamoyl phosphate + 2 ADP + phosphate + 2 H+ (EC 6.3.5.5; CARBPSYN-RXN)
   enzyme: carbamoyl phosphate synthetase, encoded by SPIPO8G0040100, SPIPO9G0051900
2. L-aspartate + carbamoyl phosphate => H+ + N-carbamoyl-L-aspartate + phosphate (EC 2.1.3.2; ASPCARBTRANS-RXN)
   enzyme: aspartate carbamoyltransferase, encoded by SPIPO1G0088200
3. H+ + N-carbamoyl-L-aspartate => (S)-dihydroorotate + H2O (EC 3.5.2.3; DIHYDROOROT-RXN)
   enzyme: dihydroorotase, encoded by SPIPO18G0017600
4. an electron-transfer quinone + (S)-dihydroorotate [in] => an electron-transfer quinol + orotate [in] (EC 1.3.5.2; DIHYDROOROTATE-DEHYDROGENASE-RXN; location: inner membrane (sensu Gram-negative Bacteria))
   enzyme: dihydroorotate dehydrogenase, encoded by SPIPO1G0043900
5. 5-phospho-α-D-ribose 1-diphosphate + orotate => orotidine 5'-phosphate + diphosphate (EC 2.4.2.10; OROPRIBTRANS-RXN)
   enzyme: orotate phosphoribosyltransferase, encoded by SPIPO22G0004800
6. orotidine 5'-phosphate + H+ => UMP + CO2 (EC 4.1.1.23; OROTPDECARB-RXN)
   enzyme: orotidine-5'-phosphate decarboxylase, encoded by SPIPO22G0004800
[UTP and CTP de novo biosynthesis]
7. ATP + UMP => ADP + UDP (EC 2.7.4.22, 2.7.4.14; RXN-12002)
   enzyme: UMP kinase, encoded by SPIPO2G0044200, SPIPO1G0087800, SPIPO7G0038100, SPIPO9G0032700
8. ATP + UDP => ADP + UTP (EC 2.7.4.6; UDPKIN-RXN)
   no enzyme is linked to this step in the database
9. ATP + UTP + L-glutamine + H2O => 2 H+ + ADP + phosphate + CTP + L-glutamate (EC 6.3.4.2; CTPSYN-RXN)
   enzyme: CTP synthetase, encoded by SPIPO8G0047000, SPIPO3G0027300, SPIPO26G0017300
[pyrimidine deoxyribonucleotides de novo biosynthesis I]
10. UDP + a reduced thioredoxin => dUDP + an oxidized thioredoxin + H2O (EC 1.17.4.1; UDPREDUCT-RXN)
   enzyme: ribonucleoside-diphosphate reductase, encoded by SPIPO18G0020400, SPIPO22G0005500
11. ATP + dUDP => ADP + dUTP (EC 2.7.4.6; DUDPKIN-RXN)
   no enzyme is linked to this step in the database
12. dUTP + H2O => H+ + dUMP + diphosphate (EC 3.6.1.23, 3.6.1.9; DUTP-PYROP-RXN)
   enzyme: dUTP diphosphatase, encoded by SPIPO2G0103500
13. a 5,10-methylenetetrahydrofolate + dUMP => dTMP + a 7,8-dihydrofolate (EC 2.1.1.45; THYMIDYLATESYN-RXN)
   enzyme: thymidylate synthase, encoded by SPIPO19G0010200
14. ATP + dTMP => ADP + dTDP (EC 2.7.4.12, 2.7.4.13, 2.7.4.9; DTMPKI-RXN)
   enzyme: dTMP kinase, encoded by SPIPO6G0030500
15. ATP + dTDP => ADP + dTTP (EC 2.7.4.6; DTDPKIN-RXN)
   no enzyme is linked to this step in the database
16. H2O + CTP => H+ + phosphate + CDP (EC 3.6.1.15; RXN-12195)
   no enzyme is linked to this step in the database
17. CDP + a reduced thioredoxin => dCDP + an oxidized thioredoxin + H2O (EC 1.17.4.1; CDPREDUCT-RXN)
   enzyme: ribonucleoside-diphosphate reductase, encoded by SPIPO18G0020400, SPIPO22G0005500
18. ATP + dCDP => ADP + dCTP (EC 2.7.4.6; DCDPKIN-RXN)
   no enzyme is linked to this step in the database

Genes (18): SPIPO8G0040100, SPIPO9G0051900, SPIPO1G0088200, SPIPO18G0017600, SPIPO1G0043900, SPIPO22G0004800, SPIPO2G0044200, SPIPO1G0087800, SPIPO7G0038100, SPIPO9G0032700, SPIPO8G0047000, SPIPO3G0027300, SPIPO26G0017300, SPIPO18G0020400, SPIPO22G0005500, SPIPO2G0103500, SPIPO19G0010200, SPIPO6G0030500
